A KEGG organism pathway
Organism: Shigella sp. PAMC 28760 (Prokaryotes > Bacteria > Enterobacteria > Shigella)
The steps and any description are KEGG's general ones. This genome's genes are matched to them by orthology.

Reaction sequence 1:
1) Pyruvate + Thiamin diphosphate => 2-(alpha-Hydroxyethyl)thiamine diphosphate. Pyruvate + Thiamin diphosphate <=> 2-(alpha-Hydroxyethyl)thiamine diphosphate + CO2 (R00014, EC 1.2.4.1). Catalysed by pyruvate dehydrogenase E1 component: aceE (A0259_04405).
2) 2-(alpha-Hydroxyethyl)thiamine diphosphate + Enzyme N6-(lipoyl)lysine <=> [Dihydrolipoyllysine-residue acetyltransferase] S-acetyldihydrolipoyllysine + Thiamin diphosphate (R03270, EC 1.2.4.1). Catalysed by pyruvate dehydrogenase E1 component: aceE.
3) [Dihydrolipoyllysine-residue acetyltransferase] S-acetyldihydrolipoyllysine <=> Acetyl-CoA + Enzyme N6-(dihydrolipoyl)lysine. Acetyl-CoA + Enzyme N6-(dihydrolipoyl)lysine <=> CoA + [Dihydrolipoyllysine-residue acetyltransferase] S-acetyldihydrolipoyllysine (R02569, EC 2.3.1.12). Catalysed by pyruvate dehydrogenase E2 component (dihydrolipoyllysine-residue acetyltransferase): aceF (A0259_04410).
- Alternative to steps 1-3: Pyruvate => Acetyl-CoA. Pyruvate + CoA + NAD+ <=> Acetyl-CoA + CO2 + NADH + H+ (R00209, EC 1.2.1.104). Catalysed by pyruvate dehydrogenase E1 component: aceE; dihydrolipoyl dehydrogenase: A0259_04415; pyruvate dehydrogenase E2 component (dihydrolipoyllysine-residue acetyltransferase): aceF. Alternatively: 2 Reduced ferredoxin + Acetyl-CoA + CO2 + 2 H+ <=> 2 Oxidized ferredoxin + Pyruvate + CoA (R01196, EC 1.2.7.1). Catalysed by pyruvate-ferredoxin/flavodoxin oxidoreductase: A0259_11000. Alternatively: Pyruvate + CoA + Oxidized flavodoxin <=> Acetyl-CoA + CO2 + Reduced flavodoxin (R10866, EC 1.2.8.1). Catalysed by pyruvate-ferredoxin/flavodoxin oxidoreductase: A0259_11000.
4) Enzyme N6-(dihydrolipoyl)lysine <=> Enzyme N6-(lipoyl)lysine. Enzyme N6-(dihydrolipoyl)lysine + NAD+ <=> Enzyme N6-(lipoyl)lysine + NADH + H+ (R07618, EC 1.8.1.4). Catalysed by dihydrolipoyl dehydrogenase: A0259_04415.

Reaction sequence 2:
1) Acetyl-CoA <=> Acetyl phosphate. Acetyl-CoA + Orthophosphate <=> CoA + Acetyl phosphate (R00230, EC 2.3.1.8). Catalysed by phosphotransacetylase: A0259_15985; phosphate acetyltransferase: A0259_15305.
2) Acetyl phosphate <=> Acetate. ATP + Acetate <=> ADP + Acetyl phosphate (R00315, EC 2.7.2.1). Catalysed by acetate kinase: A0259_15300.

Reaction sequence 3:
1) Phosphoenolpyruvate + CO2 => Oxaloacetate. Orthophosphate + Oxaloacetate <=> H2O + Phosphoenolpyruvate + CO2 (R00345, EC 4.1.1.31). Catalysed by phosphoenolpyruvate carboxylase: A0259_01365.
2) Oxaloacetate <=> (S)-Malate. (S)-Malate + NAD+ <=> Oxaloacetate + NADH + H+ (R00342, EC 1.1.1.37). Catalysed by malate dehydrogenase: A0259_19905.

Further reactions:
- (S)-Malate <=> Pyruvate + CO2. (S)-Malate + NADP+ <=> Pyruvate + CO2 + NADPH + H+ (R00216, EC 1.1.1.40). Catalysed by malate dehydrogenase (oxaloacetate-decarboxylating)(NADP+): A0259_16010.
- Pyruvate <=> Phosphoenolpyruvate. ATP + Pyruvate + H2O <=> AMP + Phosphoenolpyruvate + Orthophosphate (R00199, EC 2.7.9.2). Catalysed by pyruvate, water dikinase: A0259_12560.
- Phosphoenolpyruvate => Pyruvate. ATP + Pyruvate <=> ADP + Phosphoenolpyruvate (R00200, EC 2.7.1.40). Catalysed by pyruvate kinase: A0259_13395, A0259_12420.
- Acetyl phosphate => Acetate. Acetyl phosphate + H2O <=> Acetate + Orthophosphate (R00317, EC 3.6.1.7). Catalysed by acylphosphatase: A0259_08960.
- Acetyl-CoA + Formate <=> Pyruvate. Acetyl-CoA + Formate <=> CoA + Pyruvate (R00212, EC 2.3.1.54). Catalysed by formate C-acetyltransferase: A0259_08620, A0259_19310.
- Acetate <=> Acetyl adenylate. ATP + Acetate <=> Diphosphate + Acetyl adenylate (R00316, EC 6.2.1.1). Catalysed by acetyl-CoA synthetase: A0259_01960.
- Acetyl adenylate <=> Acetyl-CoA. Acetyl adenylate + CoA <=> AMP + Acetyl-CoA (R00236, EC 6.2.1.1). Catalysed by acetyl-CoA synthetase: A0259_01960.
- Acetyl-CoA => Acetoacetyl-CoA. 2 Acetyl-CoA <=> CoA + Acetoacetyl-CoA (R00238, EC 2.3.1.9). Catalysed by acetyl-CoA C-acetyltransferase: A0259_14940, A0259_17850.
- Acetyl-CoA => (S)-Malate. (S)-Malate + CoA <=> Acetyl-CoA + H2O + Glyoxylate (R00472, EC 2.3.3.9). Catalysed by malate synthase: A0259_01660, A0259_18580.
- (S)-Malate <=> Pyruvate. (S)-Malate + NAD+ <=> Pyruvate + CO2 + NADH + H+ (R00214, EC 1.1.1.38). Catalysed by malate dehydrogenase (oxaloacetate-decarboxylating): A0259_11445.
- Pyruvate => Acetate. Pyruvate + Ubiquinone + H2O <=> Acetate + Ubiquinol + CO2 (R03145, EC 1.2.5.1). Catalysed by pyruvate dehydrogenase (quinone): A0259_08450.
- Acetyl-CoA => Malonyl-CoA. ATP + Acetyl-CoA + HCO3- <=> ADP + Orthophosphate + Malonyl-CoA (R00742, EC 6.4.1.2). Catalysed by acetyl-CoA carboxylase, biotin carboxylase subunit: A0259_20015; acetyl-CoA carboxylase carboxyl transferase subunit alpha: A0259_04770; acetyl-CoA carboxylase carboxyl transferase subunit beta: A0259_15400; acetyl-CoA carboxylase biotin carboxyl carrier protein: A0259_20010.
- Acetyl-CoA <=> Acetate. Acetyl-CoA + Propanoate <=> Acetate + Propanoyl-CoA (R00928, EC 2.8.3.1). Catalysed by propionate CoA-transferase: A0259_02675.
- Acetyl-CoA => alpha-Isopropylmalate. alpha-Isopropylmalate + CoA <=> Acetyl-CoA + 3-Methyl-2-oxobutanoic acid + H2O (R01213, EC 2.3.3.13). Catalysed by 2-isopropylmalate synthase: A0259_04205.
- Pyruvate <=> (R)-Lactate. (R)-Lactate + Quinone <=> Pyruvate + Hydroquinone (R11591, EC 1.1.5.12). Catalysed by D-lactate dehydrogenase (quinone): A0259_14475.
- (R)-Lactate <=> Pyruvate. (R)-Lactate + NAD+ <=> Pyruvate + NADH + H+ (R00704, EC 1.1.1.28). Catalysed by D-lactate dehydrogenase (quinone): A0259_14475; D-lactate dehydrogenase: A0259_11015.
- Oxaloacetate <=> Phosphoenolpyruvate. ATP + Oxaloacetate <=> ADP + Phosphoenolpyruvate + CO2 (R00341, EC 4.1.1.49). Catalysed by phosphoenolpyruvate carboxykinase (ATP): A0259_20775.
- Phosphoenolpyruvate => Pyruvate. Nucleoside triphosphate + Pyruvate <=> NDP + Phosphoenolpyruvate (R02320, EC 2.7.1.40). Catalysed by pyruvate kinase: A0259_13395, A0259_12420.
- (S)-Malate <=> Fumarate. (S)-Malate <=> Fumarate + H2O (R01082, EC 4.2.1.2). Catalysed by fumarate hydratase D: A0259_12415; fumarate hydratase, class I: A0259_02240, A0259_12085; fumarate hydratase, class II: fumC (A0259_12080); fumarate hydratase E: A0259_18210.
- Fumarate => Succinate. Quinone + Succinate <=> Hydroquinone + Fumarate (R02164, EC 1.3.5.1). Catalysed by succinate dehydrogenase flavoprotein subunit: A0259_02420; succinate dehydrogenase iron-sulfur subunit: A0259_02415; succinate dehydrogenase subunit C: A0259_02410; succinate dehydrogenase subunit D: A0259_02405.
- (S)-Malate <=> Oxaloacetate. (S)-Malate + FAD <=> Oxaloacetate + FADH2 (R01257, EC 1.1.5.4). Catalysed by malate dehydrogenase (quinone): A0259_14875.
- (S)-Lactate => Pyruvate. (S)-Lactate + 2 Ferricytochrome c <=> Pyruvate + 2 Ferrocytochrome c + 2 H+ (R00196, EC 1.1.2.3). Catalysed by L-lactate dehydrogenase (cytochrome): lldD (A0259_21895).
- Ethanol <=> Acetaldehyde. Ethanol + NADP+ <=> Acetaldehyde + NADPH + H+ (R00746, EC 1.1.1.2). Catalysed by alcohol/geraniol dehydrogenase (NADP+): A0259_02990; alcohol dehydrogenase (NADP+): A0259_05300.
- Acetaldehyde <=> Acetyl-CoA. Acetaldehyde + CoA + NAD+ <=> Acetyl-CoA + NADH + H+ (R00228, EC 1.2.1.10). Catalysed by aldehyde dehydrogenase: A0259_15970; acetaldehyde dehydrogenase / alcohol dehydrogenase: A0259_10280; acetaldehyde dehydrogenase: A0259_05425.
- Acetaldehyde <=> Acetate. Acetaldehyde + NADP+ + H2O <=> Acetate + NADPH + H+ (R00711, EC 1.2.1.-). Catalysed by aldehyde dehydrogenase: A0259_21790.
- Ethanol <=> Acetaldehyde. Ethanol + NAD+ <=> Acetaldehyde + NADH + H+ (R00754, EC 1.1.1.1). Catalysed by S-(hydroxymethyl)glutathione dehydrogenase / alcohol dehydrogenase: A0259_05450; alcohol dehydrogenase: A0259_15960; acetaldehyde dehydrogenase / alcohol dehydrogenase: A0259_10280; alcohol dehydrogenase, propanol-preferring: adhP (A0259_11440); alcohol dehydrogenase: A0259_21795.
- (R)-S-Lactoylglutathione => (R)-Lactate. (R)-S-Lactoylglutathione + H2O <=> Glutathione + (R)-Lactate (R01736, EC 3.1.2.6). Catalysed by hydroxyacylglutathione hydrolase: A0259_04910, A0259_08740.
- (R)-Lactaldehyde <=> Methylglyoxal. (R)-Lactaldehyde + NAD+ <=> Methylglyoxal + NADH + H+ (R02527, EC 1.1.1.79). Catalysed by glyoxylate/hydroxypyruvate reductase: ghrA (A0259_09290).
- Methylglyoxal => Pyruvate. Methylglyoxal + NAD+ + H2O <=> Pyruvate + NADH + H+ (R00203, EC 1.2.1.22). Catalysed by lactaldehyde dehydrogenase / glycolaldehyde dehydrogenase: A0259_11105.
- (S)-Lactaldehyde => (S)-Lactate. (S)-Lactaldehyde + NAD+ + H2O <=> (S)-Lactate + NADH + H+ (R01446, EC 1.2.1.22). Catalysed by lactaldehyde dehydrogenase / glycolaldehyde dehydrogenase: A0259_11105.
- (R)-S-Lactoylglutathione <=> Methylglyoxal. (R)-S-Lactoylglutathione <=> Glutathione + Methylglyoxal (R02530, EC 4.4.1.5). Catalysed by lactoylglutathione lyase: A0259_12290.

Other genes on the map:
- A0259_21580: D-glycerate dehydrogenase [K00090; EC 1.1.1.79, 1.1.1.81, 1.1.1.215]

Compounds on the reference map, across all species:
Pyruvate; Acetyl-CoA; Acetate; Oxaloacetate; Succinate; Formate; Thiamin diphosphate; Phosphoenolpyruvate; Malonyl-CoA; Acetaldehyde; Fumarate; (S)-Malate; (S)-Lactate; Acetyl phosphate; (R)-Lactate; Acetoacetyl-CoA; (S)-Lactaldehyde; Ethanol; Methylglyoxal; (R)-Lactaldehyde; (R)-2-Hydroxybutane-1,2,4-tricarboxylate; (R)-2-Ethylmalate; alpha-Isopropylmalate; Acetylenedicarboxylate; (R)-S-Lactoylglutathione; 2-Hydroxyethylenedicarboxylate; 2-(alpha-Hydroxyethyl)thiamine diphosphate; Acetyl adenylate; 2-Propylmalate; Enzyme N6-(lipoyl)lysine; Enzyme N6-(dihydrolipoyl)lysine; [Dihydrolipoyllysine-residue acetyltransferase] S-acetyldihydrolipoyllysine

The pathway described above: Pyruvate metabolism - Shigella sp. PAMC 28760
KEGG pathway shq00620
Class: Metabolism > Carbohydrate metabolism

Modules complete in this genome:
- Phosphate acetyltransferase-acetate kinase pathway, acetyl-CoA => acetate (M00579)
- CAM (Crassulacean acid metabolism), dark (M00168)
- Pyruvate oxidation, pyruvate => acetyl-CoA (M00307)

Related pathways:
- Glycolysis / Gluconeogenesis; Citrate cycle (TCA cycle); Fatty acid biosynthesis; Alanine, aspartate and glutamate metabolism; Glycine, serine and threonine metabolism; Valine, leucine and isoleucine biosynthesis; Lysine biosynthesis; Glyoxylate and dicarboxylate metabolism; Propanoate metabolism; Butanoate metabolism; Nicotinate and nicotinamide metabolism
